MapMan bin: Vesicle trafficking > retrograde trafficking
Species: Marchantia polymorpha
Database: MapMan bin assignment (MapMan store resource 538)
Identifier: 22.2
Parent bin: Vesicle trafficking
Child terms with annotated genes: Vesicle trafficking > retrograde trafficking > Coat protein I (COPI) coatomer machinery (20); Vesicle trafficking > retrograde trafficking > protein cargo receptor activities (5); Vesicle trafficking > retrograde trafficking > vesicle tethering (12); Vesicle trafficking > retrograde trafficking > Retromer-mediated protein recycling (8)

Vesicle trafficking > retrograde trafficking > Coat protein I (COPI) coatomer machinery (20):
mapoly0023s0085 mapoly0022s0125 mapoly0005s0083 mapoly0083s0064 mapoly0086s0049 mapoly0005s0013 mapoly0022s0045 mapoly0003s0313 mapoly0088s0018 mapoly0063s0097 mapoly0030s0155 mapoly0003s0171 mapoly0007s0005 mapoly0004s0279 mapoly0002s0056 mapoly0013s0061 mapoly0014s0145 mapoly0041s0037 mapoly0013s0177 mapoly0100s0023

Vesicle trafficking > retrograde trafficking > protein cargo receptor activities (5):
mapoly0033s0073, mapoly0044s0129, mapoly0028s0076, mapoly0014s0173, mapoly0014s0022

Vesicle trafficking > retrograde trafficking > vesicle tethering (12):
mapoly0003s0046 mapoly0004s0108 mapoly0006s0304 mapoly0007s0274 mapoly0009s0222 mapoly0035s0069 mapoly0047s0091 mapoly0082s0010 mapoly0087s0038 mapoly0109s0022 mapoly0143s0007 mapoly0151s0016

Vesicle trafficking > retrograde trafficking > Retromer-mediated protein recycling (8):
mapoly0069s0031, mapoly0012s0164, mapoly0029s0053, mapoly0027s0118, mapoly0015s0174, mapoly0149s0009, mapoly0051s0019, mapoly0081s0078
